L-isoleucine biosynthesis in Luteibacter rhizovicinus DSM 16549

Class: Amino-acid biosynthesis. Proteins placed by automatic annotation (unreviewed entries).

Sub-pathway: L-isoleucine from 2-oxobutanoate
Step 1 of 4: acetolactate synthase (EC 2.2.1.6). Genes: BJI69_08750 (A0A0G9HAF6), BJI69_08755 (A0A1L3EZL0)
  2 pyruvate + H(+) = (2S)-2-acetolactate + CO2 [RHEA:25249]
Step 2 of 4: ketol-acid reductoisomerase (NADP(+)) (EC 1.1.1.86); ketol-acid reductoisomerase [NAD(P)(+)] (EC 1.1.1.383). Genes: ilvC (BJI69_08760, A0A0G9HFM0)
  (2R)-2,3-dihydroxy-3-methylbutanoate + NADP(+) = (2S)-2-acetolactate + NADPH + H(+) [RHEA:22068]
  (2R,3R)-2,3-dihydroxy-3-methylpentanoate + NADP(+) = (S)-2-ethyl-2-hydroxy-3-oxobutanoate + NADPH + H(+) [RHEA:13493]
Step 3 of 4: dihydroxy-acid dehydratase (EC 4.2.1.9). Genes: ilvD (BJI69_08765, A0A0G9HA25)
  (2R)-2,3-dihydroxy-3-methylbutanoate = 3-methyl-2-oxobutanoate + H2O [RHEA:24809]
  (2R,3R)-2,3-dihydroxy-3-methylpentanoate = (S)-3-methyl-2-oxopentanoate + H2O [RHEA:27694]
Step 4 of 4: branched-chain-amino-acid transaminase (EC 2.6.1.42). Genes: ilvE (BJI69_08785, A0A0G9HFM6)
  L-isoleucine + 2-oxoglutarate = (S)-3-methyl-2-oxopentanoate + L-glutamate [RHEA:24801]
  L-valine + 2-oxoglutarate = 3-methyl-2-oxobutanoate + L-glutamate [RHEA:24813]
  L-leucine + 2-oxoglutarate = 4-methyl-2-oxopentanoate + L-glutamate [RHEA:18321]
Step 4 of 4: branched-chain-amino-acid transaminase (EC 2.6.1.42). Genes: ilvE (BJI69_04170, A0A0G9HIX1)
  L-valine + 2-oxoglutarate = 3-methyl-2-oxobutanoate + L-glutamate [RHEA:24813]
  L-isoleucine + 2-oxoglutarate = (S)-3-methyl-2-oxopentanoate + L-glutamate [RHEA:24801]
  L-leucine + 2-oxoglutarate = 4-methyl-2-oxopentanoate + L-glutamate [RHEA:18321]
